Dimethylallyl diphosphate biosynthesis in Tengunoibacter tsumagoiensis

Class: Isoprenoid biosynthesis. Proteins placed by automatic annotation (unreviewed entries).

Sub-pathway: dimethylallyl diphosphate from (2E)-4-hydroxy-3-methylbutenyl diphosphate
Step 1 of 1: 4-hydroxy-3-methylbut-2-enyl diphosphate reductase (EC 1.17.7.4). Genes: ispH (KTT_08570, A0A401ZVQ8)
  isopentenyl diphosphate + 2 oxidized [2Fe-2S]-[ferredoxin] + H2O = (2E)-4-hydroxy-3-methylbut-2-enyl diphosphate + 2 reduced [2Fe-2S]-[ferredoxin] + 2 H(+) [RHEA:24488]
  dimethylallyl diphosphate + 2 oxidized [2Fe-2S]-[ferredoxin] + H2O = (2E)-4-hydroxy-3-methylbut-2-enyl diphosphate + 2 reduced [2Fe-2S]-[ferredoxin] + 2 H(+) [RHEA:24825]
